Organism: Beta vulgaris subsp. vulgaris
Source: MapMan bin assignment (MapMan store resource 534)

Genes assigned to this bin (9):
bv1_001670_oono, bv1_013700_rqxi, bv2_032750_hwas, bv2_032760_rmmt, bv4_078620_rija, bv4_091160_zfua, bv4_091170_uzgj, bv9_222700_jdeg, bv_008940_grar

MapMan bin: Solute transport > carrier-mediated transport > APC superfamily > AAAP family > amino acid transporter (AAP)
Identifier: 24.2.3.4.1
Parent bin: Solute transport > carrier-mediated transport > APC superfamily > AAAP family
